Protein neddylation in Metschnikowia pulcherrima

Class: Protein modification. Proteins placed by automatic annotation (unreviewed entries).

Other members. Genes: HF325_002641 (A0A8H7GW28), HF325_006751 (A0A8H7L8P3), HF325_002770 (A0A8H7LDE8)
